Organism: Arabidopsis thaliana
Source: MapMan bin assignment (PLAZA 5.0)

Genes assigned to this bin (1):
- AT5G14050 (Transducin/WD40 repeat-like superfamily protein)

MapMan bin: Protein biosynthesis > ribosome biogenesis > small ribosomal subunit (SSU) > SSU processome > pre-40S ribosomal subunit nuclear assembly > UtpB module > assembly factor (UTP18)
Identifier: 17.1.3.2.1.3.1
Parent bin: Protein biosynthesis > ribosome biogenesis > small ribosomal subunit (SSU) > SSU processome > pre-40S ribosomal subunit nuclear assembly > UtpB module
